Target: Ppm1m
Organism: Rattus norvegicus (translated from human by orthology)
Evidence: text mining, prediction, high-throughput screens or automatic expansion of pathway diagrams; not curated as such by hand
Identifier: A0A8I5ZKD9

Text-mined or predicted regulation:
Transcription factors without a cited paper, each regulates transcription of Ppm1m: Batf, Ebf1, Spi1 [ENCODE-proximal]; E2f4 [PAZAR, DoRothEA confidence D]; Esr1 [JASPAR, PAZAR, DoRothEA confidence C]; Ets1 [HOCOMOCO, PAZAR, DoRothEA confidence C]